Mevalonate pathway

Organism: Corchorus olitorius
Source: Plant Reactome R-COL-1119615; GO: isoprenoid biosynthetic process (GO:0008299)

Inferred computationally, by protein orthology, from the curated rice pathway; names of forms and residue numbers follow that pathway's proteins.

Parent pathway: Secondary metabolism

Steps, following the curated links (steps without a link are placed after those that make their inputs):

Step 1: Acetyl-CoA C-acetyltransferase
Reaction: 2 Ac-CoA => ACA-CoA + CoA-SH
Takes place in: cytosol
Catalyst: Homologues of acetyl-CoA acetyltransferase (LOC_OS09G07830.1), acetyl-CoA C-acetyltransferase activity (EC 2.3.1.9)
Where:
  Ac-CoA = acetyl-CoA(4-)
  ACA-CoA = acetoacetyl-CoA(4-)
  CoA-SH = coenzyme A(4-)
  Homologues of acetyl-CoA acetyltransferase (LOC_OS09G07830.1) = any of A0A1R3H2Y7, A0A1R3L4E4
Next: step 2

Step 2: Hydroxymethylglutaryl-CoA synthase
Reaction: ACA-CoA + Ac-CoA + H2O => bHMG-CoA + CoA-SH
Takes place in: cytosol
Catalyst: Homologues of hydroxymethylglutaryl-CoA synthase (LOC_OS08G43170.1), hydroxymethylglutaryl-CoA synthase activity (EC 2.3.3.10)
Where:
  bHMG-CoA = (3S)-3-hydroxy-3-methylglutaryl-CoA(5-)
  Homologues of hydroxymethylglutaryl-CoA synthase (LOC_OS08G43170.1) = any of A0A1R3IEK9, A0A1R3JSW3
Next: step 3

Step 3: Hydroxymethylglutaryl-CoA reductase (NADPH)
Reaction: bHMG-CoA + 2 NADPH => CoA-SH + 2 NADP+ + (R)-mevalonate
Takes place in: cytosol
Catalyst: Homologues of 3-hydroxy-3-methylglutaryl-coenzyme A reductase (LOC_OS08G40180.1), hydroxymethylglutaryl-CoA reductase (NADPH) activity (EC 1.1.1.34)
Where:
  (R)-mevalonate = mevalonic acid
  Homologues of 3-hydroxy-3-methylglutaryl-coenzyme A reductase (LOC_OS08G40180.1) = any of A0A1R3KX90, A0A1R3K1A3

Step 4: diphosphomevalonate decarboxylase
Reaction: MVA5PP + ATP => Pi + CO2 + ADP + IPPP
Takes place in: cytosol
Catalyst: A0A1R3I930, diphosphomevalonate decarboxylase activity (EC 4.1.1.33)
Where:
  MVA5PP = (R)-5-diphosphonatomevalonate(4-)
  IPPP = isopentenyl diphosphate(3-)
Leads on, in another pathway, to: Isopentenyl-diphosphate delta-isomerase (in Methylerythritol phosphate pathway)

Step 5: isopentenyl-diphosphate delta-isomerase
Reaction: IPPP => DMAPP
Takes place in: plastid stroma
Catalyst: A0A1R3FXK9, isopentenyl-diphosphate delta-isomerase activity (EC 5.3.3.2)
Where:
  DMAPP = prenyl diphosphate
Follows, from another pathway: 1-hydroxy-2-methyl-2-(E)-butenyl 4-diphosphate+NAD(P)H+H+->delta3-isopentenyl-PP+NAD(P)++H2O (in Methylerythritol phosphate pathway)

Participating genes (8): A0A1R3FXK9, A0A1R3H2Y7, A0A1R3I930, A0A1R3IEK9, A0A1R3JSW3, A0A1R3K1A3, A0A1R3KX90, A0A1R3L4E4